# Polyketide sugar unit biosynthesis - Corynebacterium appendicis
KEGG pathway capp00523
Organism: Corynebacterium appendicis (Prokaryotes > Bacteria > Actinomycetota > Corynebacterium)
The steps and any description are KEGG's general ones. This genome's genes are matched to them by orthology.
Class: Metabolism > Metabolism of terpenoids and polyketides

dTDP-L-Rha biosynthesis, Glc-1P => dTDP-L-Rha (module M00793, complete in this genome)
Step 1: D-Glucose 1-phosphate => dTDP-glucose. dTTP + D-Glucose 1-phosphate <=> Diphosphate + dTDP-glucose (R02328, EC 2.7.7.24). Catalysed by glucose-1-phosphate thymidylyltransferase: rmlA1 (CAPP_00935).
Step 2: dTDP-glucose => dTDP-4-oxo-6-deoxy-D-glucose. dTDP-glucose <=> dTDP-4-oxo-6-deoxy-D-glucose + H2O (R06513, EC 4.2.1.46). Catalysed by dTDP-glucose 4,6-dehydratase: rmlB (CAPP_00945).
Step 3: dTDP-4-oxo-6-deoxy-D-glucose <=> dTDP-4-dehydro-beta-L-rhamnose (R06514, EC 5.1.3.13). Catalysed by dTDP-4-dehydrorhamnose 3,5-epimerase/reductase: rfbC (CAPP_00940).
Step 4: dTDP-4-dehydro-beta-L-rhamnose => dTDP-L-rhamnose. dTDP-L-rhamnose + NADP+ <=> dTDP-4-dehydro-beta-L-rhamnose + NADPH + H+ (R02777, EC 1.1.1.133). Catalysed by dTDP-4-dehydrorhamnose 3,5-epimerase/reductase: rfbC.

Compounds on the reference map, across all species
D-Glucose 1-phosphate; dTDP-4-dehydro-beta-L-rhamnose; dTDP-glucose; dTDP-6-deoxy-beta-L-talose; dTDP-L-rhamnose; dTDP-4-amino-4,6-dideoxy-D-glucose; dTDP-D-glucuronate; dTDP-3,4-dioxo-2,6-dideoxy-D-glucose; dTDP-D-fucose; dTDP-4-dimethylamino-4,6-dideoxy-5-C-methyl-D-allose; dTDP-4-oxo-5-C-methyl-L-rhamnose; dTDP-4-amino-4,6-dideoxy-5-C-methyl-D-allose; dTDP-4-oxo-6-deoxy-D-glucose; dTDP-3-oxo-6-deoxy-D-glucose; dTDP-3-oxo-4,6-dideoxy-D-glucose; dTDP-3-amino-3,4,6-trideoxy-D-glucose; dTDP-D-desosamine; dTDP-6-deoxy-D-allose; dTDP-3-methyl-4-oxo-2,6-dideoxy-L-allose; dTDP-L-mycarose; Maltol; dTDP-L-megosamine; dTDP-L-olivose; dTDP-L-oleandrose; dTDP-4-oxo-2,6-dideoxy-D-glucose; dTDP-3-amino-3,6-dideoxy-D-glucose; dTDP-4-oxo-6-deoxy-D-allose; dTDP-4-oxo-2,6-dideoxy-L-mannose; dTDP-4-oxo-2,6-dideoxy-D-allose; dTDP-D-mycaminose; dTDP-3-amino-2,3,6-trideoxy-4-keto-D-glucose; dTDP-5-dimethyl-L-lyxose; dTDP-3-oxo-2,6-dideoxy-D-glucose; dTDP-2,6-dideoxy-D-kanosamine; dTDP-D-angolosamine; dTDP-4-oxo-2,3,6-trideoxy-D-glucose; dTDP-4-amino-2,3,4,6-tetradeoxy-D-glucose; dTDP-D-forosamine; dTDP-3-methyl-4-oxo-2,6-dideoxy-D-glucose; dTDP-3-amino-3,6-dideoxy-alpha-D-galactopyranose; dTDP-3-dimethylamino-3,6-dideoxy-alpha-D-galactopyranose; dTDP-3-dehydro-6-deoxy-alpha-D-galactopyranose; dTDP-3-acetamido-3,6-dideoxy-alpha-D-galactopyranose; dTDP-alpha-D-fucofuranose; dTDP-3-O-methyl-4-oxo-2,6-dideoxy-L-mannose; dTDP-3-N,N-dimethylamino-2,3,6-trideoxy-4-keto-D-glucose; dTDP-3-N,N-dimethylamino-4-oxo-2,3,6-trideoxy-L-allose; dTDP-4-hydroxyamino-4,6-dideoxy-alpha-D-glucose; dTDP-4-deoxy-4-thio-alpha-D-digitoxose; dTDP-3-O-methyl-beta-L-rhamnose; dTDP-4-oxo-alpha-D-xylose; dTDP-4-oxo-2-deoxy-alpha-D-pentos-2-ene; dTDP-4-oxo-2-deoxy-beta-L-xylose; dTDP-4-amino-2,4-dideoxy-beta-L-xylose; dTDP-4-methylamino-2,4-dideoxy-beta-L-xylose; dTDP-4-ethylamino-3-O-methyl-2,4-dideoxy-L-threo-pentopyranose; dTDP-3-methyl-4-oxo-alpha-D-ribopyranose; dTDP-madurosamine

Modules complete in this genome
- dTDP-L-Rha biosynthesis, Glc-1P => dTDP-L-Rha (M00793)

Related pathways
- Novobiocin biosynthesis; Amino sugar and nucleotide sugar metabolism; Streptomycin biosynthesis
